XMP biosynthesis via de novo pathway in Rubritalea squalenifaciens DSM 18772

Class: Purine metabolism. Proteins placed by automatic annotation (unreviewed entries).

Sub-pathway: XMP from IMP
Step 1 of 1: IMP dehydrogenase (EC 1.1.1.205). Genes: guaB (SAMN02745181_2528, A0A1M6LWL7)
  IMP + NAD(+) + H2O = XMP + NADH + H(+) [RHEA:11708]
